Hydrogen sulfide biosynthesis in Shewanella sediminis HAW-EB3

Class: Sulfur metabolism. Proteins placed by automatic annotation (unreviewed entries).

Sub-pathway: sulfite from sulfate
Step 1 of 3: sulfate adenylyltransferase (EC 2.7.7.4). Genes: cysN (Ssed_2960, A8FXJ4), cysN (Ssed_2987, A8FXM1)
  sulfate + ATP + H(+) = adenosine 5'-phosphosulfate + diphosphate [RHEA:18133]
Step 2 of 3: adenylyl-sulfate kinase (EC 2.7.1.25). Genes: cysC (Ssed_2957, A8FXJ1), cysC (Ssed_2985, A8FXL9)
  adenosine 5'-phosphosulfate + ATP = 3'-phosphoadenylyl sulfate + ADP + H(+) [RHEA:24152]
Step 3 of 3: phosphoadenylyl-sulfate reductase (thioredoxin) (EC 1.8.4.8). Genes: cysH (Ssed_3805, A8FZY6)
  [thioredoxin]-disulfide + sulfite + adenosine 3',5'-bisphosphate + 2 H(+) = [thioredoxin]-dithiol + 3'-phosphoadenylyl sulfate [RHEA:11724]

Sub-pathway: hydrogen sulfide from sulfite (NADPH route)
Step 1 of 1: assimilatory sulfite reductase (NADPH) (EC 1.8.1.2). Genes: Ssed_3807 (A8FZY8)
  hydrogen sulfide + 3 NADP(+) + 3 H2O = sulfite + 3 NADPH + 4 H(+) [RHEA:13801]
